Xylan Metabolism in Flavihumibacter petaseus NBRC 106054
Subsystem of EMBL GEMs Flavihumibacter petaseus NBRC 106054, a genome-scale metabolic model of Flavihumibacter petaseus NBRC 106054. It holds 6 reactions and 2 genes.
The model file names no subsystems; reactions are grouped by the subsystem or pathway that their identifiers have in BiGG, VMH, KEGG or MetaCyc, so a group may be only a fragment of its pathway.

reaction | equation | compartment | EC | gene rule | PMID
GLCURS1: Alpha-glucuronidase, de-branching xylan | H2O + Xylan (4 backbone units, 1 glcur side chain) <=> D-Glucuronate + Xylotetraose | cytosol | - | - | -
XYLOS1: Exo-xylosidase | 3 H2O + Xylotetraose <=> 4 D-Xylose | cytosol | - | WP_046369067.1 | -
XYLOS2: Exo-xylosidase | 2 H2O + Xylotriose <=> 3 D-Xylose | cytosol | - | WP_046369067.1 | -
XYLOS3: Exo-xylosidase | H2O + Xylobiose <=> 2 D-Xylose | cytosol | - | WP_046369067.1 | -
XYL2e: Xylanase (endo-acting) (extracellular) | H2O + Xylan (12 backbone units, 3 glcur side chain) => Xylan (4 backbone units, 1 glcur side chain) + Xylan (8 backbone units, 2 glcur side chain) | extracellular space | - | WP_046367655.1 | -
XYLe: Xylanase (endo-acting) (extracellular) | H2O + Xylan (8 backbone units, 2 glcur side chain) => 2 Xylan (4 backbone units, 1 glcur side chain) | extracellular space | - | WP_046367655.1 | -

Genes: WP_046367655.1, WP_046369067.1